# Protein homeostasis > ubiquitin-proteasome system > 26S proteasome > 20S core particle > alpha-type components > component alpha type-1

Organism: Phyllostachys edulis
Source: MapMan bin assignment (PLAZA 5.0)

Genes assigned to this bin (3):
- PH02Gene05503
- PH02Gene21890
- PH02Gene42406

Identifier: 19.2.5.1.1.1
Parent bin: Protein homeostasis > ubiquitin-proteasome system > 26S proteasome > 20S core particle > alpha-type components
